A KEGG organism pathway
Organism: Serratia entomophila (Prokaryotes > Bacteria > Enterobacteria > Serratia)
Genes are placed on KEGG's reference pathway by orthology. The organism may not use every step.

Reaction sequence 1 (genes listed for only part of it)
1) L-Methionine => S-Adenosyl-L-methionine. Orthophosphate + Diphosphate + S-Adenosyl-L-methionine <=> ATP + L-Methionine + H2O (R00177, EC 2.5.1.6). Catalysed by S-adenosylmethionine synthetase: metK (KHA73_19980).
2) S-Adenosyl-L-methionine => S-Adenosylmethioninamine. S-Adenosyl-L-methionine + H+ <=> S-Adenosylmethioninamine + CO2 (R00178, EC 4.1.1.50). Catalysed by S-adenosylmethionine decarboxylase: speD (KHA73_20115).
3) S-Adenosylmethioninamine => 5'-Methylthioadenosine. S-Adenosylmethioninamine + Putrescine <=> 5'-Methylthioadenosine + Spermidine (R01920, EC 2.5.1.16). Catalysed by spermidine synthase: speE (KHA73_20110).
4) 5'-Methylthioadenosine => 5-Methylthio-D-ribose. 5'-Methylthioadenosine + H2O <=> Adenine + 5-Methylthio-D-ribose (R01401, EC 3.2.2.9). Catalysed by adenosylhomocysteine nucleosidase: mtnN (KHA73_03480), KHA73_08400.
5) 5-Methylthio-D-ribose => S-Methyl-5-thio-D-ribose 1-phosphate. ATP + 5-Methylthio-D-ribose <=> ADP + S-Methyl-5-thio-D-ribose 1-phosphate (R04143, EC 2.7.1.100). Catalysed by 5-methylthioribose kinase: mtnK (KHA73_04230).
* Alternative to steps 4-5: 5'-Methylthioadenosine => S-Methyl-5-thio-D-ribose 1-phosphate. 5'-Methylthioadenosine + Orthophosphate <=> Adenine + S-Methyl-5-thio-D-ribose 1-phosphate (R01402, EC 2.4.2.28). Catalysed by purine-nucleoside/S-methyl-5'-thioadenosine phosphorylase / adenosine deaminase: pgeF (KHA73_03925).
6) S-Methyl-5-thio-D-ribose 1-phosphate <=> S-Methyl-5-thio-D-ribulose 1-phosphate (R04420, EC 5.3.1.23). Catalysed by methylthioribose-1-phosphate isomerase: mtnA (KHA73_04225).
7) S-Methyl-5-thio-D-ribulose 1-phosphate => 2,3-Diketo-5-methylthiopentyl-1-phosphate. S-Methyl-5-thio-D-ribulose 1-phosphate <=> 2,3-Diketo-5-methylthiopentyl-1-phosphate + H2O (R07392, EC 4.2.1.109). Catalysed by methylthioribulose-1-phosphate dehydratase: KHA73_04210.
8) 2,3-Diketo-5-methylthiopentyl-1-phosphate => 2-Hydroxy-3-keto-5-methylthiopentenyl-1-phosphate. Reaction R07393. No gene is listed for this step.
9) 2-Hydroxy-3-keto-5-methylthiopentenyl-1-phosphate => 1,2-Dihydroxy-5-(methylthio)pent-1-en-3-one. Reaction R07394. No gene is listed for this step.
* Alternative to steps 8-9: 2,3-Diketo-5-methylthiopentyl-1-phosphate => 1,2-Dihydroxy-5-(methylthio)pent-1-en-3-one. 2,3-Diketo-5-methylthiopentyl-1-phosphate + H2O <=> 1,2-Dihydroxy-5-(methylthio)pent-1-en-3-one + Orthophosphate (R07395, EC 3.1.3.77). Catalysed by enolase-phosphatase E1: mtnC (KHA73_04215).
10) 1,2-Dihydroxy-5-(methylthio)pent-1-en-3-one => 4-Methylthio-2-oxobutanoic acid. 1,2-Dihydroxy-5-(methylthio)pent-1-en-3-one + Oxygen <=> 4-Methylthio-2-oxobutanoic acid + Formate (R07364, EC 1.13.11.54). Catalysed by 1,2-dihydroxy-3-keto-5-methylthiopentene dioxygenase: KHA73_04220.
11) 4-Methylthio-2-oxobutanoic acid => L-Methionine. 4-Methylthio-2-oxobutanoic acid + L-Glutamate <=> L-Methionine + 2-Oxoglutarate (R07396, EC 2.6.1.57). Catalysed by aromatic-amino-acid transaminase: KHA73_21510.

Reaction sequence 2 (genes listed for only part of it)
1) L-Aspartate => 4-Phospho-L-aspartate. ATP + L-Aspartate <=> ADP + 4-Phospho-L-aspartate (R00480, EC 2.7.2.4). Catalysed by aspartate kinase: lysC (KHA73_21675); bifunctional aspartokinase / homoserine dehydrogenase 1: thrA (KHA73_02970); bifunctional aspartokinase / homoserine dehydrogenase 2: KHA73_23775.
2) 4-Phospho-L-aspartate => L-Aspartate 4-semialdehyde. L-Aspartate 4-semialdehyde + Orthophosphate + NADP+ <=> 4-Phospho-L-aspartate + NADPH + H+ (R02291, EC 1.2.1.11). Catalysed by aspartate-semialdehyde dehydrogenase: asd (KHA73_00505).
3) L-Aspartate 4-semialdehyde <=> L-Homoserine. L-Homoserine + NAD+ <=> L-Aspartate 4-semialdehyde + NADH + H+ (R01773, EC 1.1.1.3). Catalysed by bifunctional aspartokinase / homoserine dehydrogenase 1: thrA; bifunctional aspartokinase / homoserine dehydrogenase 2: KHA73_23775. Alternatively: L-Homoserine + NADP+ <=> L-Aspartate 4-semialdehyde + NADPH + H+ (R01775, EC 1.1.1.3). Catalysed by bifunctional aspartokinase / homoserine dehydrogenase 1: thrA; bifunctional aspartokinase / homoserine dehydrogenase 2: KHA73_23775.
4) L-Homoserine <=> O-Succinyl-L-homoserine. Succinyl-CoA + L-Homoserine <=> CoA + O-Succinyl-L-homoserine (R01777, EC 2.3.1.46). Catalysed by homoserine O-succinyltransferase/O-acetyltransferase: metA (KHA73_21775).
5) O-Succinyl-L-homoserine => L-Cystathionine. O-Succinyl-L-homoserine + L-Cysteine <=> L-Cystathionine + Succinate (R03260, EC 2.5.1.48). Catalysed by cystathionine gamma-synthase: metB (KHA73_23770).
6) From the product of step 3: L-Homoserine => O-Phospho-L-homoserine. ATP + L-Homoserine <=> ADP + O-Phospho-L-homoserine (R01771, EC 2.7.1.39). Catalysed by homoserine kinase: thrB (KHA73_02975).
7) O-Phospho-L-homoserine => L-Cystathionine. Reaction R13363. No gene is listed for this step.
8) L-Cystathionine => L-Homocysteine. L-Cystathionine + H2O <=> L-Homocysteine + Ammonia + Pyruvate (R01286, EC 4.4.1.13). Catalysed by cysteine-S-conjugate beta-lyase: metC (KHA73_20515); cysteine-S-conjugate beta-lyase: KHA73_11470, KHA73_13805.
9) L-Homocysteine => L-Methionine. 5-Methyltetrahydrofolate + L-Homocysteine <=> Tetrahydrofolate + L-Methionine (R00946, EC 2.1.1.13). Catalysed by 5-methyltetrahydrofolate--homocysteine methyltransferase: metH (KHA73_21730). Alternatively: 5-Methyltetrahydropteroyltri-L-glutamate + L-Homocysteine <=> Tetrahydropteroyltri-L-glutamate + L-Methionine (R04405, EC 2.1.1.14). Catalysed by 5-methyltetrahydropteroyltriglutamate--homocysteine methyltransferase: KHA73_15880, metE (KHA73_22145).

Reaction sequence 3
1) L-Methionine => S-Adenosyl-L-methionine. Reaction R00177 (metK), as in step 1 of reaction sequence 1.
2) S-Adenosyl-L-methionine => S-Adenosyl-L-homocysteine. S-Adenosyl-L-methionine + DNA cytosine <=> S-Adenosyl-L-homocysteine + 5-Methylcytosine in DNA (R04858, EC 2.1.1.37). Catalysed by DNA (cytosine-5)-methyltransferase 1: KHA73_02220.
3) S-Adenosyl-L-homocysteine => L-Homocysteine. S-Adenosyl-L-homocysteine + H2O <=> Adenosine + L-Homocysteine (R00192, EC 3.13.2.1). Catalysed by adenosylhomocysteinase: KHA73_06980.
4) L-Serine + L-Homocysteine => L-Cystathionine. L-Serine + L-Homocysteine <=> L-Cystathionine + H2O (R01290, EC 4.2.1.22). Catalysed by cystathionine beta-synthase: KHA73_08345.

Reaction sequence 4
1) L-Serine <=> O-Acetyl-L-serine. L-Serine + Acetyl-CoA <=> O-Acetyl-L-serine + CoA (R00586, EC 2.3.1.30). Catalysed by serine O-acetyltransferase: cysE (KHA73_23625).
2) O-Acetyl-L-serine + Hydrogen sulfide => L-Cysteine. O-Acetyl-L-serine + Hydrogen sulfide <=> L-Cysteine + Acetate (R00897, EC 2.5.1.47). Catalysed by cysteine synthase: KHA73_05290, cysK (KHA73_17415).

Reaction sequence 5 (genes listed for only part of it)
1) L-Methionine => S-Adenosyl-L-methionine. Reaction R00177 (metK), as in step 1 of reaction sequence 1.
2) S-Adenosyl-L-methionine => S-Adenosyl-L-homocysteine. Reaction R10404. No gene is listed for this step.
3) S-Adenosyl-L-homocysteine => S-Ribosyl-L-homocysteine. S-Adenosyl-L-homocysteine + H2O <=> S-Ribosyl-L-homocysteine + Adenine (R00194, EC 3.2.2.9). Catalysed by adenosylhomocysteine nucleosidase: mtnN, KHA73_08400.
4) S-Ribosyl-L-homocysteine => L-Homocysteine. S-Ribosyl-L-homocysteine <=> (S)-4,5-Dihydroxypentane-2,3-dione + L-Homocysteine (R01291, EC 4.4.1.21). Catalysed by S-ribosylhomocysteine lyase: luxS (KHA73_03830).
5) L-Homocysteine => L-Cystathionine. Reaction R10305. No gene is listed for this step.
6) L-Cystathionine <=> L-Cysteine. L-Cystathionine + H2O <=> L-Cysteine + Ammonia + 2-Oxobutanoate (R01001, EC 4.4.1.1). Catalysed by cystathionine gamma-lyase: KHA73_08340.

Further reactions
* L-Methionine => Methanethiol. L-Methionine + H2O <=> Methanethiol + Ammonia + 2-Oxobutanoate (R00654, EC 4.4.1.11). Catalysed by methionine-gamma-lyase: KHA73_03535.
* S-Adenosyl-L-methionine => N-Acyl-L-homoserine lactone + 5'-Methylthioadenosine. Acyl-[acyl-carrier protein] + S-Adenosyl-L-methionine <=> Acyl-carrier protein + 5'-Methylthioadenosine + N-Acyl-L-homoserine lactone (R08940, EC 2.3.1.184). Catalysed by acyl homoserine lactone synthase: KHA73_22915.
* 1,2-Dihydroxy-5-(methylthio)pent-1-en-3-one => 3-(Methylthio)propanoate. 1,2-Dihydroxy-5-(methylthio)pent-1-en-3-one + Oxygen <=> 3-(Methylthio)propanoate + Formate + CO (R07363, EC 1.13.11.53). Catalysed by 1,2-dihydroxy-3-keto-5-methylthiopentene dioxygenase: KHA73_04220.
* L-Homocysteine => L-Methionine. S-Methyl-L-methionine + L-Homocysteine <=> 2 L-Methionine (R11063, EC 2.1.1.10). Catalysed by homocysteine S-methyltransferase: mmuM (KHA73_17520).
* L-Homoserine => O-Acetyl-L-homoserine. Acetyl-CoA + L-Homoserine <=> CoA + O-Acetyl-L-homoserine (R01776, EC 2.3.1.31). Catalysed by homoserine O-succinyltransferase/O-acetyltransferase: metA.
* O-Acetyl-L-homoserine => L-Homocysteine. O-Acetyl-L-homoserine + Thiosulfate + Thioredoxin + H+ <=> L-Homocysteine + Sulfite + Thioredoxin disulfide + Acetate (R02026). Catalysed by cystathionine gamma-synthase: metB.
* O-Acetyl-L-homoserine => L-Cystathionine. O-Acetyl-L-homoserine + L-Cysteine <=> L-Cystathionine + Acetate (R03217, EC 2.5.1.48). Catalysed by cystathionine gamma-synthase: metB.
* O-Succinyl-L-homoserine => 2-Oxobutanoate. O-Succinyl-L-homoserine + H2O <=> 2-Oxobutanoate + Succinate + Ammonia (R00999, EC 2.5.1.48). Catalysed by cystathionine gamma-synthase: metB.
* 2-Oxobutanoate <=> (S)-2-Aminobutanoate. (S)-2-Aminobutanoate + 2-Oxoglutarate <=> 2-Oxobutanoate + L-Glutamate (R10991, EC 2.6.1.42). Catalysed by branched-chain amino acid aminotransferase: KHA73_00075.
* (S)-2-Aminobutanoate => gamma-L-Glutamyl-L-2-aminobutyrate. ATP + L-Glutamate + (S)-2-Aminobutanoate <=> ADP + Orthophosphate + gamma-L-Glutamyl-L-2-aminobutyrate (R10993, EC 6.3.2.2). Catalysed by glutamate---cysteine ligase: gshA (KHA73_03825).
* gamma-L-Glutamyl-L-2-aminobutyrate => Ophthalmate. ATP + gamma-L-Glutamyl-L-2-aminobutyrate + Glycine <=> ADP + Orthophosphate + Ophthalmate (R10994, EC 6.3.2.3). Catalysed by glutathione synthase: gshB (KHA73_20205).
* O-Succinyl-L-homoserine => L-Homocysteine. O-Succinyl-L-homoserine + Hydrogen sulfide <=> L-Homocysteine + Succinate (R01288, EC 2.5.1.48). Catalysed by cystathionine gamma-synthase: metB.
* L-Cysteine <=> Pyruvate. L-Cysteine + H2O <=> Hydrogen sulfide + Pyruvate + Ammonia (R00782, EC 4.4.1.1, 4.4.1.13). Catalysed by cystathionine gamma-lyase: KHA73_08340; cysteine-S-conjugate beta-lyase: metC; cysteine-S-conjugate beta-lyase: KHA73_11470, KHA73_13805.
* 3-Sulfino-L-alanine => 3-Sulfinylpyruvate. 3-Sulfino-L-alanine + 2-Oxoglutarate <=> 3-Sulfinylpyruvate + L-Glutamate (R02619, EC 2.6.1.1). Catalysed by aspartate aminotransferase: KHA73_08805.
* Mercaptopyruvate => Pyruvate. Mercaptopyruvate + Thioredoxin <=> Hydrogen sulfide + Pyruvate + Thioredoxin disulfide (R03105, EC 2.8.1.2). Catalysed by thiosulfate/3-mercaptopyruvate sulfurtransferase: sseA (KHA73_07365).
* L-Cysteine <=> Mercaptopyruvate. L-Cysteine + 2-Oxoglutarate <=> Mercaptopyruvate + Glutamate (R00896, EC 2.6.1.1). Catalysed by aspartate aminotransferase: KHA73_08805.
* L-Cysteate <=> 3-Sulfopyruvate. L-Cysteate + 2-Oxoglutarate <=> 3-Sulfopyruvate + L-Glutamate (R02433, EC 2.6.1.1). Catalysed by aspartate aminotransferase: KHA73_08805.
* L-Cysteine <=> D-Cysteine (R00903, EC 5.1.1.10). Catalysed by amino-acid racemase: KHA73_17235.
* D-Cysteine => Pyruvate. D-Cysteine + H2O <=> Hydrogen sulfide + Ammonia + Pyruvate (R01874, EC 4.4.1.15). Catalysed by D-cysteine desulfhydrase: KHA73_14390.
* L-Cystine => Thiocysteine. L-Cystine + H2O <=> Pyruvate + Ammonia + Thiocysteine (R02408, EC 4.4.1.1, 4.4.1.13). Catalysed by cystathionine gamma-lyase: KHA73_08340; cysteine-S-conjugate beta-lyase: metC; cysteine-S-conjugate beta-lyase: KHA73_11470, KHA73_13805.
* L-Serine => Dehydroalanine. L-Serine <=> Dehydroalanine + H2O (R00590, EC 4.3.1.17). Catalysed by L-serine dehydratase: KHA73_08355, sdaA (KHA73_13915).
* O-Phospho-L-serine <=> 3-Phosphonooxypyruvate. O-Phospho-L-serine + 2-Oxoglutarate <=> 3-Phosphonooxypyruvate + L-Glutamate (R04173, EC 2.6.1.52). Catalysed by phosphoserine aminotransferase: serC (KHA73_08690).
* 3-Phosphonooxypyruvate <=> 3-Phospho-D-glycerate. 3-Phospho-D-glycerate + NAD+ <=> 3-Phosphonooxypyruvate + NADH + H+ (R01513, EC 1.1.1.95). Catalysed by D-3-phosphoglycerate dehydrogenase / 2-oxoglutarate reductase: serA (KHA73_19755).
* O-Phospho-L-serine => L-Cysteine. O-Phospho-L-serine + Hydrogen sulfide <=> L-Cysteine + Orthophosphate (R07274, EC 2.5.1.47). Catalysed by cysteine synthase: KHA73_05290, cysK.
* O-Acetyl-L-serine => S-Sulfo-L-cysteine. O-Acetyl-L-serine + Thiosulfate <=> S-Sulfo-L-cysteine + Acetate (R03132, EC 2.5.1.144). Catalysed by S-sulfo-L-cysteine synthase (O-acetyl-L-serine-dependent): cysM (KHA73_17445).
* L-Methionine S-oxide => L-Methionine. L-Methionine + Thioredoxin disulfide + H2O <=> L-Methionine S-oxide + Thioredoxin (R02025, EC 1.8.4.14). Catalysed by L-methionine (R)-S-oxide reductase: KHA73_10730.
* (2R)-3-Sulfolactate <=> 3-Sulfopyruvate. (2R)-3-Sulfolactate + NAD+ <=> 3-Sulfopyruvate + NADH + H+ (R07136, EC 1.1.1.37). Catalysed by malate dehydrogenase: mdh (KHA73_01775).

Compounds on the reference map, across all species
S-Adenosyl-L-methionine; S-Adenosyl-L-homocysteine; Pyruvate; L-Alanine; L-Aspartate; Glutathione; Sulfate; L-Serine; L-Methionine; Sulfite; L-Cysteine; 2-Oxobutanoate; L-Homocysteine; 5'-Methylthioadenosine; 3-Phospho-D-glycerate; L-Homoserine; Hydrogen sulfide; Methanethiol; L-Aspartate 4-semialdehyde; L-Cystine; L-Cysteate; 3-Sulfino-L-alanine; D-Cysteine; Mercaptopyruvate; O-Acetyl-L-serine; O-Phospho-L-serine; O-Acetyl-L-homoserine; O-Succinyl-L-homoserine; S-Adenosylmethioninamine; 4-Methylthio-2-oxobutanoic acid; 1-Aminocyclopropane-1-carboxylate; L-Homocystine; Thiocysteine; Dehydroalanine; L-Cystathionine; (S)-2-Aminobutanoate; L-Methionine S-oxide; 4-Phospho-L-aspartate; 5-Methylthio-D-ribose; N-Formylmethionine; 3-Phosphonooxypyruvate; S-Inosyl-L-homocysteine; S-Ribosyl-L-homocysteine; S-Methyl-5-thio-D-ribose 1-phosphate; S-Methyl-5-thio-D-ribulose 1-phosphate; Nicotianamine; Aminoacyl-L-methionine; S-Glutathionyl-L-cysteine; 3-Sulfinylpyruvate; 3-Sulfopyruvate; 3-Mercaptolactate; S-Sulfo-L-cysteine; Ethylene; 3-(Methylthio)propanoate; Sulfur dioxide; 1-Deoxy-D-xylulose 5-phosphate; HSO3-; (S)-3-Sulfolactate; (2R)-3-Sulfolactate; 1,2-Dihydroxy-5-(methylthio)pent-1-en-3-one; 2,3-Diketo-5-methylthiopentyl-1-phosphate; 2-Hydroxy-3-keto-5-methylthiopentenyl-1-phosphate; N-Acyl-L-homoserine lactone; 5'-S-Methyl-5'-thioinosine; gamma-L-Glutamyl-L-2-aminobutyrate; Ophthalmate; S-Methyl-1-thio-D-xylulose 5-phosphate

Name of this pathway: Cysteine and methionine metabolism - Serratia entomophila
KEGG pathway senp00270
Class: Metabolism > Amino acid metabolism

Cysteine and methionine are sulfur-containing amino acids. Cysteine is synthesized from serine through different pathways in different organism groups. In bacteria and plants, cysteine is converted from serine (via acetylserine) by transfer of hydrogen sulfide. In animals, methionine-derived homocysteine is used as sulfur source and its condensation product with serine (cystathionine) is converted to cysteine. Cysteine is metabolized to pyruvate in multiple routes. Methionine is an essential amino acid, which animals cannot synthesize. In bacteria and plants, methionine is synthesized from aspartate. S-Adenosylmethionine (SAM), synthesized from methionine and ATP, is a methyl group donor in many important transfer reactions including DNA methylation for regulation of gene expression. SAM may also be used to regenerate methionine in the methionine salvage pathway.

Modules complete in this genome
* Cysteine biosynthesis, serine => cysteine (M00021)
* Methionine degradation (M00035)
* Methionine salvage pathway (M00034)
* Cysteine biosynthesis, homocysteine + serine => cysteine (M00338)
* Methionine biosynthesis, aspartate => homoserine => methionine (M00017)

Related pathways
* Glycolysis / Gluconeogenesis; Alanine, aspartate and glutamate metabolism; Glycine, serine and threonine metabolism; Valine, leucine and isoleucine biosynthesis; Taurine and hypotaurine metabolism; Glutathione metabolism; Pyruvate metabolism; Propanoate metabolism; Pantothenate and CoA biosynthesis; Terpenoid backbone biosynthesis; Sulfur metabolism
